# OGLUM03G09080 targets

Organism: Oryza glumaepatula
Source: PlantRegMap
Method: promoter scan with the factor's binding motif, no further support

Genes with the motif in their promoter (205):
EPlOGLuG00000000162, EPlOGLuG00000000620, EPlOGLuG00000001299, EPlOGLuG00000002627, EPlOGLuG00000002743, EPlOGLuG00000003335, OGLUM01G00570, OGLUM01G00590, OGLUM01G01940, OGLUM01G01950, OGLUM01G02760, OGLUM01G04530, OGLUM01G04540, OGLUM01G04720, OGLUM01G05900, OGLUM01G09600, OGLUM01G09890, OGLUM01G10180, OGLUM01G10600, OGLUM01G10610, OGLUM01G11550, OGLUM01G11800, OGLUM01G13300, OGLUM01G13310, OGLUM01G13790,
OGLUM01G15910, OGLUM01G18860, OGLUM01G23790, OGLUM01G24930, OGLUM01G25630, OGLUM01G25860, OGLUM01G25880, OGLUM01G26670, OGLUM01G28860, OGLUM01G30670, OGLUM01G30680, OGLUM01G30970, OGLUM01G31820, OGLUM01G34070, OGLUM01G34090, OGLUM01G34870, OGLUM01G35120, OGLUM01G35820, OGLUM01G42310, OGLUM01G43850, OGLUM01G46060, OGLUM01G47060, OGLUM02G01480, OGLUM02G02280, OGLUM02G02720,
OGLUM02G04330, OGLUM02G04580, OGLUM02G05300, OGLUM02G08160, OGLUM02G09010, OGLUM02G14610, OGLUM02G15110, OGLUM02G16450, OGLUM02G21430, OGLUM02G21600, OGLUM02G22710, OGLUM02G31530, OGLUM02G31540, OGLUM02G31910, OGLUM02G32310, OGLUM02G34190, OGLUM02G34250, OGLUM02G34960, OGLUM02G38060, OGLUM03G01920, OGLUM03G05640, OGLUM03G13020, OGLUM03G14460, OGLUM03G15540, OGLUM03G16200,
OGLUM03G18830, OGLUM03G20160, OGLUM03G20190, OGLUM03G23070, OGLUM03G23680, OGLUM03G29020, OGLUM03G29150, OGLUM03G29160, OGLUM03G34950, OGLUM03G35070, OGLUM03G38210, OGLUM03G38370, OGLUM03G38450, OGLUM04G02760, OGLUM04G03230, OGLUM04G07830, OGLUM04G10490, OGLUM04G10760, OGLUM04G12140, OGLUM04G13380, OGLUM04G17150, OGLUM04G18820, OGLUM04G19010, OGLUM04G19860, OGLUM04G21710,
OGLUM04G21830, OGLUM04G23170, OGLUM04G23580, OGLUM04G24110, OGLUM04G25100, OGLUM04G25130, OGLUM04G30170, OGLUM05G01960, OGLUM05G08770, OGLUM05G11110, OGLUM05G12860, OGLUM05G13350, OGLUM05G15490, OGLUM05G17790, OGLUM05G19900, OGLUM05G22160, OGLUM05G22820, OGLUM05G22950, OGLUM05G24610, OGLUM05G25000, OGLUM05G25830, OGLUM05G28380, OGLUM05G29630, OGLUM06G02860, OGLUM06G05990,
OGLUM06G08940, OGLUM06G09220, OGLUM06G09930, OGLUM06G12350, OGLUM06G12990, OGLUM06G14380, OGLUM06G16220, OGLUM06G18380, OGLUM06G20500, OGLUM06G21610, OGLUM06G23080, OGLUM06G26360, OGLUM07G01580, OGLUM07G02240, OGLUM07G09590, OGLUM07G10690, OGLUM07G12410, OGLUM07G14340, OGLUM07G14350, OGLUM07G16050, OGLUM07G16770, OGLUM07G17480, OGLUM07G21950, OGLUM07G22290, OGLUM07G22550,
OGLUM07G26700, OGLUM08G01800, OGLUM08G01860, OGLUM08G03860, OGLUM08G04320, OGLUM08G04670, OGLUM08G06310, OGLUM08G06470, OGLUM08G09260, OGLUM08G13150, OGLUM08G13380, OGLUM08G15500, OGLUM08G16040, OGLUM08G21760, OGLUM08G21880, OGLUM08G23860, OGLUM09G03510, OGLUM09G10050, OGLUM09G10520, OGLUM09G10920, OGLUM09G11790, OGLUM09G12470, OGLUM09G15220, OGLUM09G15380, OGLUM09G16420,
OGLUM09G16810, OGLUM09G19480, OGLUM09G20480, OGLUM10G05300, OGLUM10G08360, OGLUM10G10590, OGLUM10G12750, OGLUM10G14330, OGLUM11G00370, OGLUM11G02620, OGLUM11G03000, OGLUM11G08860, OGLUM11G09220, OGLUM11G09320, OGLUM11G09750, OGLUM11G11500, OGLUM11G12330, OGLUM11G20370, OGLUM12G01800, OGLUM12G04160, OGLUM12G08140, OGLUM12G08650, OGLUM12G11000, OGLUM12G11840, OGLUM12G12360,
OGLUM12G14850, OGLUM12G15820, OGLUM12G16990, OGLUM12G19560, OGLUM12G19660
